Pyridoxal 5'-phosphate salvage in Mycolicibacterium wolinskyi

Class: Cofactor metabolism. Proteins placed by automatic annotation (unreviewed entries).

Sub-pathway: pyridoxal 5'-phosphate from pyridoxine 5'-phosphate
Step 1 of 1: pyridoxal 5'-phosphate synthase (EC 1.4.3.5). Genes: pdxH (AFM11_07935, A0A132PRC8)
  pyridoxine 5'-phosphate + O2 = pyridoxal 5'-phosphate + H2O2 [RHEA:15149]
  pyridoxamine 5'-phosphate + O2 + H2O = pyridoxal 5'-phosphate + H2O2 + NH4(+) [RHEA:15817]
